Organism: Cucurbita maxima. Proteins placed by automatic annotation (unreviewed entries).

Sub-pathway: acetoacetate from (S)-3-hydroxy-3-methylglutaryl-CoA
Step 1 of 1: hydroxymethylglutaryl-CoA lyase (EC 4.1.3.4). Genes: LOC111482306 (A0A6J1J3E3), LOC111483647 (A0A6J1J5G9), LOC111490728 (A0A6J1JXR7)
  (3S)-3-hydroxy-3-methylglutaryl-CoA = acetoacetate + acetyl-CoA [RHEA:24404]

Pathway: (S)-3-hydroxy-3-methylglutaryl-CoA degradation (metabolic intermediate metabolism) in Cucurbita maxima.
